Malonyl-CoA biosynthesis in Hymenobacter polaris

Class: Lipid metabolism. Proteins placed by automatic annotation (unreviewed entries).

Sub-pathway: malonyl-CoA from acetyl-CoA
Step 1 of 1: biotin carboxylase (EC 6.3.4.14). Genes: accC (HHL22_06670, A0A7Y0ACM0)
  N(6)-biotinyl-L-lysyl-[protein] + hydrogencarbonate + ATP = N(6)-carboxybiotinyl-L-lysyl-[protein] + ADP + phosphate + H(+) [RHEA:13501]
Step 1 of 1: acetyl-CoA carboxytransferase (EC 2.1.3.15). Genes: accA (HHL22_03890, A0A7Y0AC36), accD (HHL22_13505, A0A7Y0FMT0)
  N(6)-carboxybiotinyl-L-lysyl-[protein] + acetyl-CoA = N(6)-biotinyl-L-lysyl-[protein] + malonyl-CoA [RHEA:54728]

Not placed at a step:
Other members. Genes: accC (HHL22_03330, A0A7Y0FL80)
